Tetrahydrofolate biosynthesis in Pandoraea nosoerga

Class: Cofactor biosynthesis. Proteins placed by automatic annotation (unreviewed entries).

Sub-pathway: 7,8-dihydrofolate from 2-amino-4-hydroxy-6-hydroxymethyl-7,8-dihydropteridine diphosphate and 4-aminobenzoate
Step 1 of 2: dihydropteroate synthase (EC 2.5.1.15). Genes: folP (PNO31109_03533, A0A5E4WW29)
  (7,8-dihydropterin-6-yl)methyl diphosphate + 4-aminobenzoate = 7,8-dihydropteroate + diphosphate [RHEA:19949]
Step 2 of 2: tetrahydrofolate synthase (EC 6.3.2.17); dihydrofolate synthase (EC 6.3.2.12). Genes: PNO31109_01631 (A0A5E4TZV1)
  (6S)-5,6,7,8-tetrahydrofolyl-(gamma-L-Glu)(n) + L-glutamate + ATP = (6S)-5,6,7,8-tetrahydrofolyl-(gamma-L-Glu)(n+1) + ADP + phosphate + H(+) [RHEA:10580]
  7,8-dihydropteroate + L-glutamate + ATP = 7,8-dihydrofolate + ADP + phosphate + H(+) [RHEA:23584]
  (6R)-5,10-methylenetetrahydrofolyl-(gamma-L-Glu)(n) + L-glutamate + ATP = (6R)-5,10-methylenetetrahydrofolyl-(gamma-L-Glu)(n+1) + ADP + phosphate + H(+) [RHEA:51912]
  10-formyltetrahydrofolyl-(gamma-L-Glu)(n) + L-glutamate + ATP = 10-formyltetrahydrofolyl-(gamma-L-Glu)(n+1) + ADP + phosphate + H(+) [RHEA:51904]

Sub-pathway: 5,6,7,8-tetrahydrofolate from 7,8-dihydrofolate
Step 1 of 1: dihydrofolate reductase (EC 1.5.1.3). Genes: PNO31109_01463 (A0A5E4TNP0)
  (6S)-5,6,7,8-tetrahydrofolate + NADP(+) = 7,8-dihydrofolate + NADPH + H(+) [RHEA:15009]

Not placed at a step:
Other members. Genes: PNO31109_03434 (A0A5E4WVM3)
